Organism: Anolis carolinensis. Proteins placed by automatic annotation (unreviewed entries).

Sub-pathway: nicotinamide D-ribonucleotide from 5-phospho-alpha-D-ribose 1-diphosphate and nicotinamide
Step 1 of 1: nicotinamide phosphoribosyltransferase (EC 2.4.2.12). Genes: nampt (G1KQ94)
  beta-nicotinamide D-ribonucleotide + diphosphate = 5-phospho-alpha-D-ribose 1-diphosphate + nicotinamide + H(+) [RHEA:16149]

Sub-pathway: nicotinate D-ribonucleotide from nicotinate
Step 1 of 1: nicotinate phosphoribosyltransferase (EC 6.3.4.21). Genes: naprt (H9G5U7)
  5-phospho-alpha-D-ribose 1-diphosphate + nicotinate + ATP + H2O = nicotinate beta-D-ribonucleotide + ADP + phosphate + diphosphate [RHEA:36163]

Sub-pathway: quinolinate from L-kynurenine
Step 1 of 3: kynurenine 3-monooxygenase (EC 1.14.13.9). Genes: KMO (H9GF87)
  L-kynurenine + NADPH + O2 + H(+) = 3-hydroxy-L-kynurenine + NADP(+) + H2O [RHEA:20545]
Step 2 of 3: kynureninase (EC 3.7.1.3). Genes: KYNU (G1KBM4)
  L-kynurenine + H2O = anthranilate + L-alanine + H(+) [RHEA:16813]
  3-hydroxy-L-kynurenine + H2O = 3-hydroxyanthranilate + L-alanine + H(+) [RHEA:25143]
Step 2 of 3: kynureninase (EC 3.7.1.3). Genes: KYNU (A0A803TNS6)
  3-hydroxy-L-kynurenine + H2O = 3-hydroxyanthranilate + L-alanine + H(+) [RHEA:25143]
  L-kynurenine + H2O = anthranilate + L-alanine + H(+) [RHEA:16813]
Step 3 of 3: 3-hydroxyanthranilate 3,4-dioxygenase (EC 1.13.11.6). Genes: HAAO (H9GLE3)
  3-hydroxyanthranilate + O2 = (2Z,4Z)-2-amino-3-carboxymuconate 6-semialdehyde [RHEA:17953]

Sub-pathway: nicotinate D-ribonucleotide from quinolinate
Step 1 of 1: nicotinate-nucleotide diphosphorylase (carboxylating) (EC 2.4.2.19). Genes: qprt (H9GGQ7)
  nicotinate beta-D-ribonucleotide + CO2 + diphosphate = quinolinate + 5-phospho-alpha-D-ribose 1-diphosphate + 2 H(+) [RHEA:12733]

Sub-pathway: deamido-NAD(+) from nicotinate D-ribonucleotide
Step 1 of 1: nicotinate-nucleotide adenylyltransferase (EC 2.7.7.18); nicotinamide-nucleotide adenylyltransferase (EC 2.7.7.1). Genes: nmnat2 (H9GA59)
  nicotinate beta-D-ribonucleotide + ATP + H(+) = deamido-NAD(+) + diphosphate [RHEA:22860]
  beta-nicotinamide D-ribonucleotide + ATP + H(+) = diphosphate + NAD(+) [RHEA:21360]

Sub-pathway: NAD(+) from deamido-NAD(+) (L-Gln route)
Step 1 of 1: NAD(+) synthase (glutamine-hydrolyzing) (EC 6.3.5.1). Genes: nadsyn1 (G1KRU6)
  deamido-NAD(+) + L-glutamine + ATP + H2O = L-glutamate + AMP + diphosphate + NAD(+) + H(+) [RHEA:24384]

Pathway: NAD(+) biosynthesis (cofactor biosynthesis) in Anolis carolinensis.
